A KEGG organism pathway
Organism: Cytobacillus pseudoceanisediminis (Prokaryotes > Bacteria > Bacilli > Cytobacillus)
The steps and any description are KEGG's general ones. This genome's genes are matched to them by orthology.
Only part of this genome's gene assignments is listed here.

## Reaction sequence 1 (genes listed for only part of it)
Step 1: Acetyl-CoA + Oxaloacetate <=> Citrate. Citrate + CoA <=> Acetyl-CoA + H2O + Oxaloacetate (R00351, EC 2.3.3.5). Catalysed by 2-methylcitrate synthase: citZ (M5V91_27175).
Step 2: Citrate <=> cis-Aconitate. Citrate <=> cis-Aconitate + H2O (R01325, EC 4.2.1.3). Catalysed by aconitate hydratase A / 2-methylisocitrate dehydratase: acnA (M5V91_09210).
Step 3: cis-Aconitate <=> Isocitrate. Isocitrate <=> cis-Aconitate + H2O (R01900, EC 4.2.1.3). Catalysed by aconitate hydratase A / 2-methylisocitrate dehydratase: acnA.
Step 4: Isocitrate => Glyoxylate. Isocitrate <=> Succinate + Glyoxylate (R00479, EC 4.1.3.1). Catalysed by isocitrate/methylisocitrate lyase: aceA (M5V91_20270).
Step 5: Acetyl-CoA + Glyoxylate => (S)-Malate. Reaction R00472 or R00473 then R10612.
Step 6: (S)-Malate <=> Oxaloacetate. (S)-Malate + NAD+ <=> Oxaloacetate + NADH + H+ (R00342, EC 1.1.1.37). Catalysed by malate dehydrogenase: mdh (M5V91_07530), mdh (M5V91_27185).

## Further reactions
  Acetyl-CoA => Acetoacetyl-CoA. 2 Acetyl-CoA <=> CoA + Acetoacetyl-CoA (R00238, EC 2.3.1.9). Catalysed by acetyl-CoA C-acetyltransferase: M5V91_14290, M5V91_23100.
  (2S)-Ethylmalonyl-CoA <=> (2R)-Ethylmalonyl-CoA (R09979, EC 5.1.99.1). Catalysed by methylmalonyl-CoA/ethylmalonyl-CoA epimerase: mce (M5V91_00905).
  (S)-Methylmalonyl-CoA => (R)-Methylmalonyl-CoA. (R)-Methylmalonyl-CoA <=> (S)-Methylmalonyl-CoA (R02765, EC 5.1.99.1). Catalysed by methylmalonyl-CoA/ethylmalonyl-CoA epimerase: mce.
  Glycolate + Oxygen <=> Glyoxylate + Hydrogen peroxide (R00475, EC 1.1.3.15). Catalysed by glycolate dehydrogenase FAD-linked subunit: M5V91_16950; glycolate dehydrogenase iron-sulfur subunit: M5V91_03165, M5V91_13315.
  Glyoxylate + L-Glutamate => 2-Oxoglutarate + Glycine. Glycine + 2-Oxoglutarate <=> Glyoxylate + L-Glutamate (R00372, EC 2.6.1.-). Catalysed by 2-aminoadipate transaminase: M5V91_18390.
  Glyoxylate => Glycine. L-Alanine + Glyoxylate <=> Pyruvate + Glycine (R00369, EC 2.6.1.-). Catalysed by 2-aminoadipate transaminase: M5V91_18390.
  Glycine => L-Serine. 5,10-Methylenetetrahydrofolate + Glycine + H2O <=> Tetrahydrofolate + L-Serine (R00945, EC 2.1.2.1). Catalysed by glycine hydroxymethyltransferase: M5V91_23330.
  Glycine => Ammonia. Glycine + Tetrahydrofolate + NAD+ <=> 5,10-Methylenetetrahydrofolate + Ammonia + CO2 + NADH + H+ (R01221, EC 1.4.1.27). Catalysed by glycine cleavage system P protein (glycine dehydrogenase) subunit 1: gcvPA (M5V91_00610); glycine cleavage system P protein (glycine dehydrogenase) subunit 2: gcvPB (M5V91_00615); dihydrolipoyl dehydrogenase: lpdA (M5V91_00830), lpdA (M5V91_05010), M5V91_09305, M5V91_09310, lpdA (M5V91_12770); glycine cleavage system T protein (aminomethyltransferase): gcvT (M5V91_00605); glycine cleavage system H protein: gcvH (M5V91_25415).
  Formate <=> CO2. Formate + NAD+ <=> H+ + CO2 + NADH (R00519, EC 1.17.1.9). Catalysed by formate dehydrogenase major subunit: fdhF (M5V91_03120).
  Glycolate => Glyoxylate. Glycolate + Acceptor <=> Glyoxylate + Reduced acceptor (R00476, EC 1.1.99.14). Catalysed by glycolate dehydrogenase FAD-linked subunit: M5V91_16950; glycolate dehydrogenase iron-sulfur subunit: M5V91_03165, M5V91_13315.
  L-Glutamate => L-Glutamine. ATP + L-Glutamate + Ammonia <=> ADP + Orthophosphate + L-Glutamine (R00253, EC 6.3.1.2). Catalysed by glutamine synthetase: glnA (M5V91_11000).
  Acetate => Acetyl-CoA. ATP + Acetate + CoA <=> AMP + Diphosphate + Acetyl-CoA (R00235, EC 6.2.1.1). Catalysed by acetyl-CoA synthetase: M5V91_26980.
  4-Hydroxy-2-oxoglutarate <=> Pyruvate + Glyoxylate (R00470, EC 4.1.3.42). Catalysed by 2-dehydro-3-deoxyphosphogluconate aldolase / (4S)-4-hydroxy-2-oxoglutarate aldolase: M5V91_23185.
  N-Formylderivatives => Formate. 10-Formyltetrahydrofolate + H2O <=> Formate + Tetrahydrofolate (R00944, EC 3.5.1.10). Catalysed by formyltetrahydrofolate deformylase: purU (M5V91_05025), purU (M5V91_20000).
  N-Formylderivatives => Formate. L-Formylkynurenine + H2O <=> Formate + L-Kynurenine (R01959, EC 3.5.1.9). Catalysed by arylformamidase: kynB (M5V91_17210).
  meso-Tartaric acid <=> 2-Hydroxy-3-oxosuccinate. meso-Tartaric acid + NAD+ <=> 2-Hydroxy-3-oxosuccinate + NADH + H+ (R02545, EC 1.1.1.93). Catalysed by tartrate dehydrogenase/decarboxylase / D-malate dehydrogenase: M5V91_06680.
  (R,R)-Tartaric acid <=> 2-Hydroxy-3-oxosuccinate. (R,R)-Tartaric acid + NAD+ <=> 2-Hydroxy-3-oxosuccinate + NADH + H+ (R06180, EC 1.1.1.93). Catalysed by tartrate dehydrogenase/decarboxylase / D-malate dehydrogenase: M5V91_06680.

The pathway described above: Glyoxylate and dicarboxylate metabolism - Cytobacillus pseudoceanisediminis
KEGG pathway cpss00630
Class: Metabolism > Carbohydrate metabolism

## Modules complete in this genome
  Glycine cleavage system (M00621)
